Organism: Citrus clementina
Source: MapMan bin assignment (PLAZA 5.0)

O-acetyltransferase (1):
- LOC18038347 (uncharacterized LOC18038347)

O-acetyltransferase (1):
- LOC18045701 (protein ALTERED XYLOGLUCAN 4)

1,2-alpha-fucosidase (2):
- LOC18034407 (alpha-L-fucosidase 2)
- LOC18034174 (alpha-L-fucosidase 2)

1,2-beta-galactosidase (2):
LOC18042860 LOC18048005

1,6-alpha-xylosidase (2):
- LOC18051695 (alpha-glucosidase)
- LOC18043711 (alpha-xylosidase 1)

Endotransglucosylase/hydrolase (2):
LOC18039349, LOC18034104

Alpha-L-fucosidase (4):
LOC18042413, LOC18044440, Ciclev10031753m.g, Ciclev10001712m.g

MapMan bin: Cell wall organisation > hemicellulose > xyloglucan > modification and degradation
Identifier: 21.2.1.2
Parent bin: Cell wall organisation > hemicellulose > xyloglucan
Child terms with annotated genes: Cell wall organisation > hemicellulose > xyloglucan > modification and degradation > xyloglucan O-acetyltransferase (AXY9) (1); Cell wall organisation > hemicellulose > xyloglucan > modification and degradation > xyloglucan O-acetyltransferase (AXY4) (1); Cell wall organisation > hemicellulose > xyloglucan > modification and degradation > 1,2-alpha-fucosidase (2); Cell wall organisation > hemicellulose > xyloglucan > modification and degradation > 1,2-beta-galactosidase (2); Cell wall organisation > hemicellulose > xyloglucan > modification and degradation > 1,6-alpha-xylosidase (2); Cell wall organisation > hemicellulose > xyloglucan > modification and degradation > xyloglucan endotransglucosylase/hydrolase (2); Cell wall organisation > hemicellulose > xyloglucan > modification and degradation > alpha-L-fucosidase (FXG) (4)
